A KEGG organism pathway
Organism: Neisseria arctica (Prokaryotes > Bacteria > Betaproteobacteria > Neisseria)
The steps and any description are KEGG's general ones. This genome's genes are matched to them by orthology.

[Reaction sequence 1]
1) Phosphoenolpyruvate + D-Erythrose 4-phosphate => 2-Dehydro-3-deoxy-D-arabino-heptonate 7-phosphate. Phosphoenolpyruvate + D-Erythrose 4-phosphate + H2O <=> 2-Dehydro-3-deoxy-D-arabino-heptonate 7-phosphate + Orthophosphate (R01826, EC 2.5.1.54). Catalysed by 3-deoxy-7-phosphoheptulonate synthase: aroG (LVJ86_10750).
2) 2-Dehydro-3-deoxy-D-arabino-heptonate 7-phosphate => 3-Dehydroquinate. 2-Dehydro-3-deoxy-D-arabino-heptonate 7-phosphate <=> 3-Dehydroquinate + Orthophosphate (R03083, EC 4.2.3.4). Catalysed by 3-dehydroquinate synthase: aroB (LVJ86_02235).
3) 3-Dehydroquinate <=> 3-Dehydroshikimate. 3-Dehydroquinate <=> 3-Dehydroshikimate + H2O (R03084, EC 4.2.1.10). Catalysed by 3-dehydroquinate dehydratase I: aroD (LVJ86_08435).
4) 3-Dehydroshikimate <=> Shikimate. Shikimate + NADP+ <=> 3-Dehydroshikimate + NADPH + H+ (R02413, EC 1.1.1.25). Catalysed by shikimate dehydrogenase: aroE (LVJ86_00920).
5) Shikimate => Shikimate 3-phosphate. ATP + Shikimate <=> ADP + Shikimate 3-phosphate (R02412, EC 2.7.1.71). Catalysed by shikimate kinase: LVJ86_02240.
6) Shikimate 3-phosphate <=> 5-O-(1-Carboxyvinyl)-3-phosphoshikimate. Phosphoenolpyruvate + Shikimate 3-phosphate <=> Orthophosphate + 5-O-(1-Carboxyvinyl)-3-phosphoshikimate (R03460, EC 2.5.1.19). Catalysed by 3-phosphoshikimate 1-carboxyvinyltransferase: aroA (LVJ86_04705).
7) 5-O-(1-Carboxyvinyl)-3-phosphoshikimate => Chorismate. 5-O-(1-Carboxyvinyl)-3-phosphoshikimate <=> Chorismate + Orthophosphate (R01714, EC 4.2.3.5). Catalysed by chorismate synthase: aroC (LVJ86_07515).

[Reaction sequence 2]
1) Chorismate => Anthranilate. Chorismate + Ammonia <=> Anthranilate + Pyruvate + H2O (R00985, EC 4.1.3.27). Catalysed by anthranilate synthase component I: trpE (LVJ86_04980); anthranilate synthase component II: LVJ86_07255. Alternatively: Chorismate + L-Glutamine <=> Anthranilate + Pyruvate + L-Glutamate (R00986, EC 4.1.3.27). Catalysed by anthranilate synthase component I: trpE; anthranilate synthase component II: LVJ86_07255.
2) Anthranilate <=> N-(5-Phospho-D-ribosyl)anthranilate. N-(5-Phospho-D-ribosyl)anthranilate + Diphosphate <=> Anthranilate + 5-Phospho-alpha-D-ribose 1-diphosphate (R01073, EC 2.4.2.18). Catalysed by anthranilate phosphoribosyltransferase: trpD (LVJ86_07260).
3) N-(5-Phospho-D-ribosyl)anthranilate <=> 1-(2-Carboxyphenylamino)-1-deoxy-D-ribulose 5-phosphate (R03509, EC 5.3.1.24). Catalysed by phosphoribosylanthranilate isomerase: LVJ86_07115.
4) 1-(2-Carboxyphenylamino)-1-deoxy-D-ribulose 5-phosphate <=> Indoleglycerol phosphate. 1-(2-Carboxyphenylamino)-1-deoxy-D-ribulose 5-phosphate <=> Indoleglycerol phosphate + CO2 + H2O (R03508, EC 4.1.1.48). Catalysed by indole-3-glycerol phosphate synthase: trpC (LVJ86_01080).
5) Indoleglycerol phosphate <=> L-Tryptophan. L-Serine + Indoleglycerol phosphate <=> L-Tryptophan + D-Glyceraldehyde 3-phosphate + H2O (R02722, EC 4.2.1.20). Catalysed by tryptophan synthase alpha chain: trpA (LVJ86_08970); tryptophan synthase beta chain: trpB (LVJ86_07110), trpB (LVJ86_09425).

[Reaction sequence 3]
1) Chorismate <=> Prephenate (R01715, EC 5.4.99.5). Catalysed by chorismate mutase / prephenate dehydratase: pheA (LVJ86_07835).
2) Prephenate => Phenylpyruvate. Prephenate <=> Phenylpyruvate + H2O + CO2 (R01373, EC 4.2.1.51). Catalysed by chorismate mutase / prephenate dehydratase: pheA.
3) Phenylpyruvate <=> L-Phenylalanine. L-Phenylalanine + 2-Oxoglutarate <=> Phenylpyruvate + L-Glutamate (R00694, EC 2.6.1.1, 2.6.1.57, 2.6.1.9). Catalysed by aspartate aminotransferase: LVJ86_06615; histidinol-phosphate aminotransferase: hisC (LVJ86_08775); aromatic-amino-acid transaminase: LVJ86_08130.

[Reaction sequence 4]
1) Chorismate <=> Prephenate. Reaction R01715 (pheA), as in step 1 of reaction sequence 3.
2) Prephenate <=> 3-(4-Hydroxyphenyl)pyruvate. Prephenate + NAD+ <=> 3-(4-Hydroxyphenyl)pyruvate + CO2 + NADH + H+ (R01728, EC 1.3.1.12). Catalysed by prephenate dehydrogenase: LVJ86_08650.
3) 3-(4-Hydroxyphenyl)pyruvate <=> L-Tyrosine. L-Tyrosine + 2-Oxoglutarate <=> 3-(4-Hydroxyphenyl)pyruvate + L-Glutamate (R00734, EC 2.6.1.1, 2.6.1.57, 2.6.1.9). Catalysed by aspartate aminotransferase: LVJ86_06615; histidinol-phosphate aminotransferase: hisC; aromatic-amino-acid transaminase: LVJ86_08130.

[Further reactions]
  Prephenate => L-Arogenate. Oxaloacetate + L-Arogenate <=> L-Aspartate + Prephenate (R01731, EC 2.6.1.57). Catalysed by aromatic-amino-acid transaminase: LVJ86_08130.
  L-Arogenate => L-Phenylalanine. L-Arogenate <=> L-Phenylalanine + H2O + CO2 (R00691, EC 4.2.1.51). Catalysed by chorismate mutase / prephenate dehydratase: pheA.
  Indoleglycerol phosphate <=> Indole. Indoleglycerol phosphate <=> Indole + D-Glyceraldehyde 3-phosphate (R02340, EC 4.2.1.20). Catalysed by tryptophan synthase alpha chain: trpA; tryptophan synthase beta chain: trpB.
  Indole => L-Tryptophan. L-Serine + Indole <=> L-Tryptophan + H2O (R00674, EC 4.2.1.20). Catalysed by tryptophan synthase alpha chain: trpA; tryptophan synthase beta chain: trpB.

Name of this pathway: Phenylalanine, tyrosine and tryptophan biosynthesis - Neisseria arctica
KEGG pathway naw00400
Class: Metabolism > Amino acid metabolism

[Modules complete in this genome]
  Shikimate pathway, phosphoenolpyruvate + erythrose-4P => chorismate (M00022)
  Tryptophan biosynthesis, chorismate => tryptophan (M00023)
  Phenylalanine biosynthesis, chorismate => phenylpyruvate => phenylalanine (M00024)
  Tyrosine biosynthesis, chorismate => HPP => tyrosine (M00025)
